# Lipid metabolism > fatty acid biosynthesis > mitochondrial fatty acid synthase (mtFAS) system > phosphopantetheinyl transferase (mtPPT)

Organism: Asparagus officinalis
Source: MapMan bin assignment (PLAZA 5.0)

Genes assigned to this bin (1):
- evm.TU.AsparagusV1_05.3485.V1.1

Identifier: 5.1.5.2
Parent bin: Lipid metabolism > fatty acid biosynthesis > mitochondrial fatty acid synthase (mtFAS) system
